# Lysine biosynthesis - Mycobacterium lepraemurium
KEGG pathway mlp00300
Organism: Mycobacterium lepraemurium (Prokaryotes > Bacteria > Actinomycetota > Mycobacterium)
Genes are placed on KEGG's reference pathway by orthology. The organism may not use every step.
Class: Metabolism > Amino acid metabolism

[Lysine biosynthesis, succinyl-DAP pathway, aspartate => lysine (module M00016, complete in this genome)]
1) L-Aspartate => 4-Phospho-L-aspartate. ATP + L-Aspartate <=> ADP + 4-Phospho-L-aspartate (R00480, EC 2.7.2.4). Catalysed by aspartate kinase: MLM_0605.
2) 4-Phospho-L-aspartate => L-Aspartate 4-semialdehyde. L-Aspartate 4-semialdehyde + Orthophosphate + NADP+ <=> 4-Phospho-L-aspartate + NADPH + H+ (R02291, EC 1.2.1.11). Catalysed by aspartate-semialdehyde dehydrogenase: MLM_0606.
3) L-Aspartate 4-semialdehyde => (2S,4S)-4-Hydroxy-2,3,4,5-tetrahydrodipicolinate. L-Aspartate 4-semialdehyde + Pyruvate <=> (2S,4S)-4-Hydroxy-2,3,4,5-tetrahydrodipicolinate + H2O (R10147, EC 4.3.3.7). Catalysed by 4-hydroxy-tetrahydrodipicolinate synthase: MLM_1472, MLM_1648.
4) (2S,4S)-4-Hydroxy-2,3,4,5-tetrahydrodipicolinate => 2,3,4,5-Tetrahydrodipicolinate. 2,3,4,5-Tetrahydrodipicolinate + NAD+ + H2O <=> (2S,4S)-4-Hydroxy-2,3,4,5-tetrahydrodipicolinate + NADH + H+ (R04198, EC 1.17.1.8). Catalysed by 4-hydroxy-tetrahydrodipicolinate reductase: MLM_1441. Alternatively: 2,3,4,5-Tetrahydrodipicolinate + NADP+ + H2O <=> (2S,4S)-4-Hydroxy-2,3,4,5-tetrahydrodipicolinate + NADPH + H+ (R04199, EC 1.17.1.8). Catalysed by 4-hydroxy-tetrahydrodipicolinate reductase: MLM_1441.
5) 2,3,4,5-Tetrahydrodipicolinate => N-Succinyl-2-L-amino-6-oxoheptanedioate. Succinyl-CoA + 2,3,4,5-Tetrahydrodipicolinate + H2O <=> CoA + N-Succinyl-2-L-amino-6-oxoheptanedioate (R04365, EC 2.3.1.117). Catalysed by 2,3,4,5-tetrahydropyridine-2,6-dicarboxylate N-succinyltransferase: MLM_1263.
6) N-Succinyl-2-L-amino-6-oxoheptanedioate <=> N-Succinyl-LL-2,6-diaminoheptanedioate. N-Succinyl-LL-2,6-diaminoheptanedioate + 2-Oxoglutarate <=> N-Succinyl-2-L-amino-6-oxoheptanedioate + L-Glutamate (R04475, EC 2.6.1.17). Catalysed by acetylornithine/N-succinyldiaminopimelate aminotransferase: MLM_2485.
7) N-Succinyl-LL-2,6-diaminoheptanedioate => LL-2,6-Diaminoheptanedioate. N-Succinyl-LL-2,6-diaminoheptanedioate + H2O <=> Succinate + LL-2,6-Diaminoheptanedioate (R02734, EC 3.5.1.18). Catalysed by succinyl-diaminopimelate desuccinylase: MLM_1267.
8) LL-2,6-Diaminoheptanedioate <=> meso-2,6-Diaminoheptanedioate (R02735, EC 5.1.1.7). Catalysed by diaminopimelate epimerase: MLM_1499.
9) meso-2,6-Diaminoheptanedioate => L-Lysine. meso-2,6-Diaminoheptanedioate <=> L-Lysine + CO2 (R00451, EC 4.1.1.20). Catalysed by diaminopimelate decarboxylase: MLM_1382.

[Further reactions]
meso-2,6-Diaminoheptanedioate => UDP-N-acetylmuramoyl-L-alanyl-gamma-D-glutamyl-meso-2,6-diaminopimelate. ATP + UDP-N-acetylmuramoyl-L-alanyl-D-glutamate + meso-2,6-Diaminoheptanedioate <=> ADP + Orthophosphate + UDP-N-acetylmuramoyl-L-alanyl-gamma-D-glutamyl-meso-2,6-diaminopimelate (R02788, EC 6.3.2.13). Catalysed by UDP-N-acetylmuramoyl-L-alanyl-D-glutamate--2,6-diaminopimelate ligase: MLM_2019.
UDP-N-acetylmuramoyl-L-alanyl-gamma-D-glutamyl-meso-2,6-diaminopimelate => UDP-N-acetylmuramoyl-L-alanyl-D-glutamyl-6-carboxy-L-lysyl-D-alanyl-D-alanine. ATP + UDP-N-acetylmuramoyl-L-alanyl-gamma-D-glutamyl-meso-2,6-diaminopimelate + D-Alanyl-D-alanine <=> ADP + Orthophosphate + UDP-N-acetylmuramoyl-L-alanyl-D-glutamyl-6-carboxy-L-lysyl-D-alanyl-D-alanine (R04617, EC 6.3.2.10). Catalysed by UDP-N-acetylmuramoyl-tripeptide--D-alanyl-D-alanine ligase: MLM_2020.
L-Homoserine <=> L-Aspartate 4-semialdehyde. L-Homoserine + NAD+ <=> L-Aspartate 4-semialdehyde + NADH + H+ (R01773, EC 1.1.1.3). Catalysed by homoserine dehydrogenase: MLM_1383.
L-Homoserine <=> L-Aspartate 4-semialdehyde. L-Homoserine + NADP+ <=> L-Aspartate 4-semialdehyde + NADPH + H+ (R01775, EC 1.1.1.3). Catalysed by homoserine dehydrogenase: MLM_1383.

[Modules complete in this genome]
Lysine biosynthesis, succinyl-DAP pathway, aspartate => lysine (M00016)
